Pathway: Nicotinate and nicotinamide metabolism - Ilyobacter polytropus
KEGG pathway ipo00760
Organism: Ilyobacter polytropus (Prokaryotes > Bacteria > Fusobacteriota > Ilyobacter)
Genes are placed on KEGG's reference pathway by orthology. The organism may not use every step.
Class: Metabolism > Metabolism of cofactors and vitamins

[NAD biosynthesis, aspartate => quinolinate => NAD (module M00115, complete in this genome)]
(1) L-Aspartate => Iminoaspartate. L-Aspartate + Oxygen <=> Iminoaspartate + Hydrogen peroxide (R00481, EC 1.4.3.16). Catalysed by L-aspartate oxidase: Ilyop_2324.
(2) Iminoaspartate => Quinolinate. Quinolinate + 2 H2O + Orthophosphate <=> Iminoaspartate + Glycerone phosphate (R04292, EC 2.5.1.72). Catalysed by quinolinate synthase: Ilyop_2325.
(3) Quinolinate => Nicotinate D-ribonucleotide. Nicotinate D-ribonucleotide + Diphosphate + CO2 <=> Quinolinate + 5-Phospho-alpha-D-ribose 1-diphosphate (R03348, EC 2.4.2.19). Catalysed by nicotinate-nucleotide pyrophosphorylase (carboxylating): Ilyop_2323.
(4) Nicotinate D-ribonucleotide <=> Deamino-NAD+. ATP + Nicotinate D-ribonucleotide <=> Diphosphate + Deamino-NAD+ (R03005, EC 2.7.7.18). Catalysed by nicotinate-nucleotide adenylyltransferase: Ilyop_1081.
(5) Deamino-NAD+ => NAD+. ATP + Deamino-NAD+ + Ammonia <=> AMP + Diphosphate + NAD+ (R00189, EC 6.3.1.5). Catalysed by NAD+ synthase: Ilyop_1710.

[Further reactions]
Maleic acid <=> Fumarate (R01087, EC 5.2.1.1). Catalysed by maleate isomerase: Ilyop_0101.
Nicotinate => 6-Hydroxynicotinate. Nicotinate + NADP+ + H2O <=> 6-Hydroxynicotinate + NADPH + H+ (R01720, EC 1.17.1.5). Catalysed by nicotinate dehydrogenase FAD-subunit: Ilyop_0111; nicotinate dehydrogenase small FeS subunit: Ilyop_0112; nicotinate dehydrogenase large molybdopterin subunit: Ilyop_0113; nicotinate dehydrogenase medium molybdopterin subunit: Ilyop_0114.
6-Hydroxynicotinate => 6-Oxo-1,4,5,6-tetrahydronicotinate. 6-Hydroxynicotinate + Reduced ferredoxin <=> 6-Oxo-1,4,5,6-tetrahydronicotinate + Oxidized ferredoxin (R03164, EC 1.3.7.1). Catalysed by 6-hydroxynicotinate reductase: Ilyop_0118.
6-Oxo-1,4,5,6-tetrahydronicotinate => 2-Formylglutarate. 6-Oxo-1,4,5,6-tetrahydronicotinate + 2 H2O <=> 2-Formylglutarate + Ammonia (R07984, EC 3.5.2.18). Catalysed by enamidase: Ilyop_0117.
2-Formylglutarate => (S)-2-(Hydroxymethyl)glutarate. 2-Formylglutarate + NADH + H+ <=> (S)-2-(Hydroxymethyl)glutarate + NAD+ (R07985, EC 1.1.1.291). Catalysed by 2-hydroxymethylglutarate dehydrogenase: Ilyop_0116.
Nicotinate D-ribonucleotide <=> Nicotinate. Nicotinate D-ribonucleotide + Diphosphate + ADP + Orthophosphate <=> Nicotinate + 5-Phospho-alpha-D-ribose 1-diphosphate + ATP + H2O + H+ (R01724, EC 6.3.4.21). Catalysed by nicotinate phosphoribosyltransferase: Ilyop_2800.
Nicotinate D-ribonucleotide => Nicotinate D-ribonucleoside. Nicotinate D-ribonucleotide + H2O <=> Nicotinate D-ribonucleoside + Orthophosphate (R03346, EC 3.1.3.5). Catalysed by 5'/3'-nucleotidase: Ilyop_1381; 5'-nucleotidase / UDP-sugar diphosphatase: Ilyop_0035.
Nicotinate D-ribonucleoside <=> Nicotinate. Nicotinate D-ribonucleoside + Orthophosphate <=> Nicotinate + alpha-D-Ribose 1-phosphate + H+ (R02295, EC 2.4.2.1). Catalysed by purine-nucleoside phosphorylase: Ilyop_0430; purine-nucleoside phosphorylase: Ilyop_1460.
Deamino-NAD+ => Nicotinate D-ribonucleotide. Deamino-NAD+ + H2O <=> AMP + Nicotinate D-ribonucleotide (R03004, EC 3.6.1.22, 3.6.1.9). Catalysed by NAD+ diphosphatase: Ilyop_0505; nucleoside triphosphate diphosphatase: Ilyop_1900.
Nicotinamide => Nicotinate. Nicotinamide + H2O <=> Nicotinate + Ammonia (R01268, EC 3.5.1.19). Catalysed by nicotinamidase/pyrazinamidase: Ilyop_1779.
NAD+ => Nicotinamide D-ribonucleotide. NAD+ + H2O <=> AMP + Nicotinamide D-ribonucleotide (R00103, EC 3.6.1.22, 3.6.1.9). Catalysed by NAD+ diphosphatase: Ilyop_0505; nucleoside triphosphate diphosphatase: Ilyop_1900.
Nicotinamide D-ribonucleotide <=> NAD+. ATP + Nicotinamide D-ribonucleotide <=> Diphosphate + NAD+ (R00137, EC 2.7.7.18). Catalysed by nicotinate-nucleotide adenylyltransferase: Ilyop_1081.
NAD+ => NADP+. ATP + NAD+ <=> ADP + NADP+ (R00104, EC 2.7.1.23). Catalysed by NAD+ kinase: Ilyop_1479.
NAD+ => Nicotinamide. NAD+ + Histone N6-acetyl-L-lysine + H2O <=> Nicotinamide + Histone-L-lysine + O-Acetyl-ADP-ribose + H+ (R10633, EC 2.3.1.286). Catalysed by NAD-dependent protein deacetylase/lipoamidase: Ilyop_0331.
NAD+ => Nicotinamide. NAD+ + Protein N6-acetyl-L-lysine + H2O <=> Nicotinamide + Protein lysine + O-Acetyl-ADP-ribose + H+ (R10634, EC 2.3.1.286). Catalysed by NAD-dependent protein deacetylase/lipoamidase: Ilyop_0331.
Nicotinamide D-ribonucleotide => Nicotinamide-beta-riboside. Nicotinamide D-ribonucleotide + H2O <=> Nicotinamide-beta-riboside + Orthophosphate (R02323, EC 3.1.3.5). Catalysed by 5'/3'-nucleotidase: Ilyop_1381; 5'-nucleotidase / UDP-sugar diphosphatase: Ilyop_0035.
Nicotinamide-beta-riboside <=> Nicotinamide. Nicotinamide-beta-riboside + Orthophosphate <=> Nicotinamide + alpha-D-Ribose 1-phosphate (R02294, EC 2.4.2.1). Catalysed by purine-nucleoside phosphorylase: Ilyop_0430; purine-nucleoside phosphorylase: Ilyop_1460.

[Modules complete in this genome]
NAD biosynthesis, aspartate => quinolinate => NAD (M00115)
